# Solute transport > carrier-mediated transport > DMT superfamily > NST-TPT group > nucleotide sugar transporter (URGT/UXT)

Organism: Chara braunii
Source: MapMan bin assignment (PLAZA 5.0)

Genes assigned to this bin (2):
- CBR_g12762
- CBR_g23094

Identifier: 24.2.1.1.3
Parent bin: Solute transport > carrier-mediated transport > DMT superfamily > NST-TPT group
